Organism: Bradyrhizobium icense. Proteins placed by automatic annotation (unreviewed entries).

Sub-pathway: 7,8-dihydroneopterin triphosphate from GTP
Step 1 of 1: GTP cyclohydrolase I (EC 3.5.4.16). Genes: folE (LMTR13_16290, A0A1B1UFL8)
  GTP + H2O = 7,8-dihydroneopterin 3'-triphosphate + formate + H(+) [RHEA:17473]

Pathway: 7,8-dihydroneopterin triphosphate biosynthesis (cofactor biosynthesis) in Bradyrhizobium icense.
